Organism: Anthoceros agrestis
Source: MapMan bin assignment (PLAZA 5.0)

Genes assigned to this bin (2):
- AagrBONN_evm.TU.Sc2ySwM_228.4408
- AagrBONN_evm.TU.Sc2ySwM_344.1430

MapMan bin: RNA biosynthesis > RNA polymerase II-dependent transcription > transcription co-activation > MEDIATOR complex > head module > component MED19
Identifier: 15.3.4.4.1.6
Parent bin: RNA biosynthesis > RNA polymerase II-dependent transcription > transcription co-activation > MEDIATOR complex > head module
